T cell receptor signaling pathway - Carlito syrichta (Philippine tarsier)
KEGG pathway csyr04660
Organism: Carlito syrichta (Philippine tarsier) (Eukaryotes > Animals > Mammals > Primates)
Genes are placed on KEGG's reference pathway by orthology. The organism may not use every step.
Class: Organismal Systems > Immune system

[Interactions and regulation (reference wiring, genes placed by orthology)]
- PTPRC activates LCK and FYN by dephosphorylation.
- FYN activates LCK and 103256352 [ZAP70] by phosphorylation.
- LCK activates 103256352 [ZAP70] by phosphorylation.
- 103256352 [ZAP70] binds CD247 and DLG1.
- 103256352 [ZAP70] activates MAPK11 group (MAPK11, MAPK12, MAPK14, MAPK13), LAT and LCP2 by phosphorylation.
- CD247 binds FYN (phosphorylation).
- DLG1 binds MAPK11 group.
- MAPK11 group indirectly activates NFATC2/NFATC1/NFATC3.
- NFATC2/NFATC1/NFATC3 induces expression of IL2, IL4, IL5, IL10, IFNG, CSF2, TNF and CDK4.
- LAT binds GRAP2.
- GRAP2 binds LCP2.
- CD4/CD8B binds LCK.
- CD3E binds FYN (phosphorylation).
- CBLB inhibits LCK and FYN by ubiquitination.
- CBLB inhibits 103256352 [ZAP70] by ubiquitination.
- NCK1 binds LCP2.
- NCK1 activates PAK1 group (PAK1, PAK2, PAK3, PAK4, PAK5, PAK6) by phosphorylation.
- GRB2 binds LAT.
- GRB2 activates SOS1/SOS2.
- SOS1/SOS2 activates RASGRP1.
- RASGRP1 activates HRAS/KRAS/NRAS.
- HRAS/KRAS/NRAS acts indirectly on FOS/JUN.
- HRAS/KRAS/NRAS activates RAF1.
- RAF1 activates MAP2K1/103251709 [MAP2K2] by phosphorylation.
- MAP2K1/103251709 [MAP2K2] activates MAPK1/MAPK3 by phosphorylation.
- MAPK1/MAPK3 activates FOS/JUN by phosphorylation.
- FOS/JUN induces expression of IL2, IL4, IL5, IL10, IFNG, CSF2, TNF and CDK4.
- ITK/TEC binds LCP2.
- ITK/TEC activates VAV2/103267580 [VAV] and PLCG1 by phosphorylation.
- VAV2/103267580 [VAV] binds LCP2.
- VAV2/103267580 [VAV] activates CDC42/RHOA/103253660 [RHOA].
- PLCG1 binds LCP2 and LAT.
- PLCG1 is linked to PRKCQ and RASGRP1 via Diacylglycerol.
- PLCG1 activates D-myo-Inositol 1,4,5-trisphosphate.
- PRKCQ activates MAP3K7.
- PRKCQ activates CARD11 by phosphorylation.
- MAP3K7 activates IKBKB by phosphorylation.
- IKBKB phosphorylates NFKBIB/NFKBIA/NFKBIE.
- NFKBIB/NFKBIA/NFKBIE dissociates from NFKB1/RELA.
- NFKB1/RELA induces expression of IL2, IL4, IL5, IL10, IFNG, CSF2, TNF and CDK4.
- Calcium cation activates PPP3CA group (PPP3CA, PPP3CC, PPP3CB, PPP3R2, PPP3R1).
- PPP3CA group activates NFATC2/NFATC1/NFATC3 by dephosphorylation.
- PTPN6/PTPN11 binds PDCD1 and CTLA4.
- PTPN6/PTPN11 inhibits 103256352 [ZAP70], CD247 and PIK3CD group (PIK3CD, PIK3CA, PIK3CB, PIK3R1, PIK3R3) by dephosphorylation.
- PDCD1 activates PPP2CA group (PPP2CA, PPP2R1B, PPP2R1A, PPP2R2A, PPP2R3A, PPP2R3C, PPP2R5C, PPP2R5E, PPP2R5D, PPP2R5B, PPP2R5A, 103261468 [PPP2C], 103252361 [PPP2R2], 103254381 [PPP2R2], 103262435 [PPP2R2]).
- PPP2CA group inhibits AKT1/AKT2/103254239 [AKT] by dephosphorylation.
- AKT1/AKT2/103254239 [AKT] inhibits GSK3B by phosphorylation.
- AKT1/AKT2/103254239 [AKT] activates MAP3K8 by phosphorylation.
- MAP3K8 activates MAP3K14 by phosphorylation.
- MAP3K14 activates the complex of IKBKB + IKBKG + CHUK by phosphorylation.
- GSK3B inhibits NFATC2/NFATC1/NFATC3 by phosphorylation.
- PIK3CD group is linked to AKT1/AKT2/103254239 [AKT] via Phosphatidylinositol-3,4,5-trisphosphate.
- PIK3CD group is linked to PDPK1 (relation type not given).
- PDPK1 activates AKT1/AKT2/103254239 [AKT] by phosphorylation.
- BCL10 binds MAP3K7.
- The complex of MALT1 + BCL10 + CARD11 activates IKBKG by ubiquitination.
- MAP2K7 activates MAP3K7 and MAPK9/MAPK10/MAPK8 by phosphorylation.
- MAPK9/MAPK10/MAPK8 activates FOS/JUN by phosphorylation.
- ICOS activates CD40LG and PIK3CD group.
- CD28 activates GRB2 and PIK3CD group.

[Genes]
- PIK3CD (103251553): phosphatidylinositol 4,5-bisphosphate 3-kinase catalytic subunit delta isoform isoform X1 [K00922; EC 2.7.1.153]
- PIK3CA (103266233): phosphatidylinositol 4,5-bisphosphate 3-kinase catalytic subunit alpha isoform [K00922; EC 2.7.1.153]
- PIK3CB (103276054): phosphatidylinositol 4,5-bisphosphate 3-kinase catalytic subunit beta isoform isoform X2 [K00922; EC 2.7.1.153]
- PLCG1 (103262907): 1-phosphatidylinositol 4,5-bisphosphate phosphodiesterase gamma-1 isoform X1 [K01116; EC 3.1.4.11]
- CDK4 (103264423): cyclin-dependent kinase 4 [K02089; EC 2.7.11.22]
- NFKB1 (103274648): nuclear factor NF-kappa-B p105 subunit isoform X1 [K02580]
- NFKBIB (103276940): NF-kappa-B inhibitor beta isoform X2 [K02581]
- PIK3R1 (103262537): phosphatidylinositol 3-kinase regulatory subunit alpha isoform X2 [K02649]
- PIK3R3 (103272136): phosphatidylinositol 3-kinase regulatory subunit gamma isoform X2 [K02649]
- HRAS (103250130): GTPase HRas isoform X1 [K02833]
- GSK3B (103258382): glycogen synthase kinase-3 beta [K03083; EC 2.7.11.26]
- SOS1 (103270607): son of sevenless homolog 1 isoform X1 [K03099]
- SOS2 (103276422): son of sevenless homolog 2 isoform X2 [K03099]
- TNF (103270149): tumor necrosis factor [K03156]
- CD40LG (103272733): CD40 ligand isoform X1 [K03161]
- PPP2R1B (103256338): serine/threonine-protein phosphatase 2A 65 kDa regulatory subunit A beta isoform isoform X3 [K03456]
- PPP2R1A (103258353): serine/threonine-protein phosphatase 2A 65 kDa regulatory subunit A alpha isoform isoform X1 [K03456]
- PPP3CA (103263669): serine/threonine-protein phosphatase 2B catalytic subunit alpha isoform isoform X1 [K04348; EC 3.1.3.16]
- PPP3CC (103265906): serine/threonine-protein phosphatase 2B catalytic subunit gamma isoform isoform X1 [K04348; EC 3.1.3.16]
- PPP3CB (103266637): serine/threonine-protein phosphatase 2B catalytic subunit beta isoform isoform X1 [K04348; EC 3.1.3.16]
- RASGRP1 (103266803): RAS guanyl-releasing protein 1 [K04350]
- 103252361: serine/threonine-protein phosphatase 2A 55 kDa regulatory subunit B beta isoform isoform X1 [K04354]
- 103254381: serine/threonine-protein phosphatase 2A 55 kDa regulatory subunit B delta isoform-like [K04354]
- 103262435: serine/threonine-protein phosphatase 2A 55 kDa regulatory subunit B gamma isoform-like [K04354]
- PPP2R2A (103263175): serine/threonine-protein phosphatase 2A 55 kDa regulatory subunit B alpha isoform [K04354]
- GRB2 (103275922): growth factor receptor-bound protein 2 isoform X1 [K04364]
- RAF1 (103263745): RAF proto-oncogene serine/threonine-protein kinase isoform X3 [K04366; EC 2.7.11.1]
- MAP2K1 (103277453): dual specificity mitogen-activated protein kinase kinase 1 [K04368; EC 2.7.12.2]
- 103251709: dual specificity mitogen-activated protein kinase kinase 2 [K04369; EC 2.7.12.2]
- MAPK1 (103265435): mitogen-activated protein kinase 1 isoform X1 [K04371; EC 2.7.11.24]
- MAPK3 (103274188): mitogen-activated protein kinase 3 [K04371; EC 2.7.11.24]
- FOS (103266527): proto-oncogene c-Fos [K04379]
- 103261468: serine/threonine-protein phosphatase 2A catalytic subunit beta isoform isoform X2 [K04382; EC 3.1.3.16]
- PPP2CA (103268313): serine/threonine-protein phosphatase 2A catalytic subunit alpha isoform [K04382; EC 3.1.3.16]
- CDC42 (103265024): cell division control protein 42 homolog [K04393]
- PAK1 (103266815): serine/threonine-protein kinase PAK 1 isoform X1 [K04409; EC 2.7.11.1]
- PAK2 (103266599): serine/threonine-protein kinase PAK 2 [K04410; EC 2.7.11.1]
- MAP3K8 (103276430): mitogen-activated protein kinase kinase kinase 8 [K04415; EC 2.7.11.25]
- MAP3K7 (103259721): mitogen-activated protein kinase kinase kinase 7 isoform X2 [K04427; EC 2.7.11.25]
- MAP2K7 (103251143): dual specificity mitogen-activated protein kinase kinase 7 [K04431; EC 2.7.12.2]
- MAPK9 (103252280): mitogen-activated protein kinase 9 isoform X1 [K04440; EC 2.7.11.24]
- MAPK10 (103255312): mitogen-activated protein kinase 10 isoform X1 [K04440; EC 2.7.11.24]
- MAPK8 (103272968): mitogen-activated protein kinase 8 isoform X5 [K04440; EC 2.7.11.24]
- MAPK11 (103249454): mitogen-activated protein kinase 11 [K04441; EC 2.7.11.24]
- MAPK12 (103249455): mitogen-activated protein kinase 12 [K04441; EC 2.7.11.24]
- MAPK14 (103263391): mitogen-activated protein kinase 14 [K04441; EC 2.7.11.24]
- MAPK13 (103263392): mitogen-activated protein kinase 13 [K04441; EC 2.7.11.24]
- NFATC1 (103266669): nuclear factor of activated T-cells, cytoplasmic 1 [K04446]
- JUN (103274529): transcription factor AP-1 [K04448]
- 103254239: RAC-gamma serine/threonine-protein kinase [K04456; EC 2.7.11.1]
- AKT1 (103257728): LOW QUALITY PROTEIN: RAC-alpha serine/threonine-protein kinase [K04456; EC 2.7.11.1]
- AKT2 (103263958): RAC-beta serine/threonine-protein kinase [K04456; EC 2.7.11.1]
- MAP3K14 (103262848): mitogen-activated protein kinase kinase kinase 14 [K04466; EC 2.7.11.25]
- CHUK (103263189): inhibitor of nuclear factor kappa-B kinase subunit alpha [K04467; EC 2.7.11.10]
- RHOA (103250976): transforming protein RhoA isoform X1 [K04513]
- 103253660: transforming protein RhoA-like [K04513]
- IFNG (103269019): interferon gamma [K04687]
- NFKBIA (103273993): NF-kappa-B inhibitor alpha [K04734]
- RELA (103252103): transcription factor p65 [K04735]
- CSF2 (103270135): granulocyte-macrophage colony-stimulating factor [K05427]
- IL5 (103259255): interleukin-5 isoform X1 [K05428]
- IL2 (103270878): interleukin-2 [K05429]
- IL4 (103259257): interleukin-4 isoform X1 [K05430]
- IL10 (103257993): interleukin-10 [K05443]
- PTPN6 (103269638): tyrosine-protein phosphatase non-receptor type 6 [K05697; EC 3.1.3.48]
- FYN (103261354): tyrosine-protein kinase Fyn [K05703; EC 2.7.10.2]
- VAV2 (103265889): guanine nucleotide exchange factor VAV2 [K05730]
- 103267580: guanine nucleotide exchange factor VAV3-like [K05730]
- PAK3 (103271975): serine/threonine-protein kinase PAK 3 isoform X3 [K05733; EC 2.7.11.1]
- PAK4 (103276952): serine/threonine-protein kinase PAK 4 [K05734; EC 2.7.11.1]
- PAK6 (103272333): serine/threonine-protein kinase PAK 6 [K05735; EC 2.7.11.1]
- PAK5 (103261220): serine/threonine-protein kinase PAK 5 isoform X1 [K05736; EC 2.7.11.1]
- LCK (103249770): tyrosine-protein kinase Lck isoform X1 [K05856; EC 2.7.10.2]
- NFKBIE (103271240): NF-kappa-B inhibitor epsilon [K05872]
- PPP3R2 (103255431): calcineurin subunit B type 2 [K06268]
- PPP3R1 (110595246): calcineurin subunit B type 1 [K06268]
- PDPK1 (103265584): 3-phosphoinositide-dependent protein kinase 1 [K06276; EC 2.7.11.1]
- CD3D (103252246): T-cell surface glycoprotein CD3 delta chain isoform X1 [K06450]
- CD3E (103252367): T-cell surface glycoprotein CD3 epsilon chain [K06451]
- CD3G (103252237): T-cell surface glycoprotein CD3 gamma chain [K06452]
- CD247 (103252862): T-cell surface glycoprotein CD3 zeta chain [K06453]
- CD4 (103252157): T-cell surface glycoprotein CD4 [K06454]
- CD8B (103258929): T-cell surface glycoprotein CD8 beta chain [K06459]
- CD28 (103276858): T-cell-specific surface glycoprotein CD28 isoform X1 [K06470]
- PTPRC (103264708): receptor-type tyrosine-protein phosphatase C [K06478; EC 3.1.3.48]
- CTLA4 (103276859): cytotoxic T-lymphocyte protein 4 isoform X1 [K06538]
- ICOS (103276881): inducible T-cell costimulator [K06713]
- PDCD1 (103265416): programmed cell death protein 1 [K06744]
- IKBKB (103256847): inhibitor of nuclear factor kappa-B kinase subunit beta isoform X1 [K07209; EC 2.7.11.10]
- IKBKG (103255498): NF-kappa-B essential modulator [K07210]
- PTPN11 (103276181): tyrosine-protein phosphatase non-receptor type 11 [K07293; EC 3.1.3.48]
- 103256352: tyrosine-protein kinase ZAP-70 [K07360; EC 2.7.10.2]
- LCP2 (103263428): lymphocyte cytosolic protein 2 [K07361]
- LAT (103252099): linker for activation of T-cells family member 1 [K07362]
- ITK (103257754): tyrosine-protein kinase ITK/TSK [K07363; EC 2.7.10.2]
- TEC (103264849): tyrosine-protein kinase Tec [K07364; EC 2.7.10.2]
- NCK1 (103255035): NCK adaptor protein 1 [K07365]
- GRAP2 (103276693): GRB2-related adaptor protein 2 [K07366]
- CARD11 (103264081): caspase recruitment domain-containing protein 11 [K07367]
- BCL10 (103267195): B-cell lymphoma/leukemia 10 isoform X1 [K07368]
- MALT1 (103267615): mucosa-associated lymphoid tissue lymphoma translocation protein 1 [K07369; EC 3.4.22.-]
- KRAS (103263630): GTPase KRas isoform X2 [K07827]
- NRAS (103259236): GTPase NRas [K07828]
- 103270208: T-cell receptor beta chain V region [K10785]
- 103270219: T-cell receptor beta chain V region [K10785]
- PPP2R3A (103259194): serine/threonine-protein phosphatase 2A regulatory subunit B'' subunit alpha isoform X1 [K11583]
- PPP2R3C (103273997): serine/threonine-protein phosphatase 2A regulatory subunit B'' subunit gamma isoform X1 [K11583]
- PPP2R5C (103266449): serine/threonine-protein phosphatase 2A 56 kDa regulatory subunit gamma isoform isoform X2 [K11584]
- PPP2R5E (103268163): serine/threonine-protein phosphatase 2A 56 kDa regulatory subunit epsilon isoform isoform X1 [K11584]
- PPP2R5D (103268546): serine/threonine-protein phosphatase 2A 56 kDa regulatory subunit delta isoform isoform X1 [K11584]
- PPP2R5B (103275607): serine/threonine-protein phosphatase 2A 56 kDa regulatory subunit beta isoform [K11584]
- PPP2R5A (103276158): serine/threonine-protein phosphatase 2A 56 kDa regulatory subunit alpha isoform [K11584]
- DLG1 (103276722): disks large homolog 1 isoform X2 [K12076]
- NFATC2 (103276035): nuclear factor of activated T-cells, cytoplasmic 2 isoform X1 [K17332]
- NFATC3 (103268196): nuclear factor of activated T-cells, cytoplasmic 3 isoform X1 [K17333]
- PRKCQ (103265966): protein kinase C theta type isoform X1 [K18052; EC 2.7.11.13]
- CBLB (103261288): E3 ubiquitin-protein ligase CBL-B isoform X1 [K22517; EC 2.3.2.27]
